Siroheme biosynthesis in Velocimicrobium porci

Class: Porphyrin-containing compound metabolism. Proteins placed by automatic annotation (unreviewed entries).

Sub-pathway: sirohydrochlorin from precorrin-2
Step 1 of 1: precorrin-2 dehydrogenase (EC 1.3.1.76). Genes: FYJ58_05550 (A0A6L5XY08)
  precorrin-2 + NAD(+) = sirohydrochlorin + NADH + 2 H(+) [RHEA:15613]
